A KEGG organism pathway
Organism: Acinetobacter tibetensis (Prokaryotes > Bacteria > other Gammaproteobacteria > Acinetobacter)
The steps and any description are KEGG's general ones. This genome's genes are matched to them by orthology.

Reactions:
2-[(2-Aminoethylcarbamoyl)methyl]-2-hydroxybutanedioate => 2-[(L-Alanin-3-ylcarbamoyl)methyl]-3-(2-aminoethylcarbamoyl)-2-hydroxypropanoate. ATP + 2-[(2-Aminoethylcarbamoyl)methyl]-2-hydroxybutanedioate + L-2,3-Diaminopropanoate <=> AMP + Diphosphate + 2-[(L-Alanin-3-ylcarbamoyl)methyl]-3-(2-aminoethylcarbamoyl)-2-hydroxypropanoate (R12311, EC 6.3.2.55). Catalysed by 2-[(L-alanin-3-ylcarbamoyl)methyl]-3-(2-aminoethylcarbamoyl)-2-hydroxypropanoate/diaminobutyryl-citryl-ethanolamine synthase: M5E07_06425.
Links L-Aspartate 4-semialdehyde and L-2,4-Diaminobutanoate. L-Glutamate + L-Aspartate 4-semialdehyde <=> 2-Oxoglutarate + L-2,4-Diaminobutanoate (R06977, EC 2.6.1.76). Catalysed by diaminobutyrate-2-oxoglutarate transaminase: M5E07_05430.
Links L-2,4-Diaminobutanoate and 1,3-Diaminopropane. L-2,4-Diaminobutanoate <=> 1,3-Diaminopropane + CO2 (R07650, EC 4.1.1.86). Catalysed by L-2,4-diaminobutyrate decarboxylase: M5E07_05435.
Cadaverine + FADH2 + Oxygen <=> N-Hydroxycadaverine + FAD + H2O (R13598, EC 1.14.13.-). Catalysed by putrescine/cadaverine/1,3-diaminopropane N-hydroxylase: M5E07_06415.

Name of this pathway: Biosynthesis of various siderophores - Acinetobacter tibetensis
KEGG pathway atz00975
Class: Metabolism > Biosynthesis of other secondary metabolites
